Oribacterium_sp._NK2B42_[OrispNK2B42_FD]-draft (thh32/MiMiC2): folate transformations II
Organism: Oribacterium sp. NK2B42
10 reactions and 5 genes.

- NADP + 5-10-Methylenetetrahydrofolate <=> NADPH + 5-10-Methenyltetrahydrofolate in the cytosol. 5,10-methylenetetrahydrofolate:NADP+ oxidoreductase (EC 1.5.1.5), encoded by scaffold00014_54843_54082.
- H2O + 5-10-Methenyltetrahydrofolate <=> H+ + 10-Formyltetrahydrofolate in the cytosol. 5,10-Methenyltetrahydrofolate 5-hydrolase(decyclizing) (EC 3.5.4.9), encoded by scaffold00014_54843_54082.
- H+ + NADPH + 5-10-Methylenetetrahydrofolate => NADP + 5-Methyltetrahydrofolate in the cytosol. 5-methyltetrahydrofolate:NADP+ oxidoreductase (EC 1.5.1.20, 1.1.1.171), encoded by scaffold00036_21764_22573.
- Homocysteine + 5-Methyltetrahydrofolate => L-Methionine + Tetrahydrofolate in the cytosol. 5-Methyltetrahydrofolate:L-homocysteine S-methyltransferase (EC 2.1.1.13), encoded by scaffold00036_23692_25443.
- ATP + Formate + Tetrahydrofolate => Phosphate + ADP + 10-Formyltetrahydrofolate in the cytosol. Formate:tetrahydrofolate ligase (ADP-forming) (EC 6.3.4.3), encoded by scaffold00013_63946_62360.
- H2O + Glycine + 5-10-Methylenetetrahydrofolate <=> L-Serine + Tetrahydrofolate in the cytosol. 5,10-Methylenetetrahydrofolate:glycine hydroxymethyltransferase (EC 2.1.2.1), encoded by scaffold00005_51076_52305.
- L-Serine + H4MPT => H2O + Glycine + 5,10-Methylenetetrahydromethanopterin in the cytosol. 5,10-methylenetetrahydromethanopterin:glycine hydroxymethyltransferase (EC 2.1.2.1), encoded by scaffold00005_51076_52305.
- ATP + 5-Formyltetrahydrofolate => Phosphate + ADP + 5-10-Methenyltetrahydrofolate in the cytosol. 5-Formyltetrahydrofolate cyclo-ligase (ADP-forming) (EC 6.3.3.2), no gene assigned.
- H+ + NADH + 5-10-Methylenetetrahydrofolate => NAD + 5-Methyltetrahydrofolate in the cytosol. 5-methyltetrahydrofolate:NAD+ oxidoreductase (EC 1.5.1.20, 1.1.1.171), encoded by scaffold00036_21764_22573.
- 5-Methyltetrahydropteroyltri-L-glutamate + Selenohomocysteine <=> Tetrahydropteroyltri-L-glutamate + Selenomethionine in the cytosol. 5-methyltetrahydropteroyltri-L-glutamate:L-selenohomocysteine Se-methyltransferase (EC 2.1.1.13), encoded by scaffold00036_23692_25443.